Pathway: Sphingolipid metabolism - Neisseria wadsworthii
KEGG pathway nwd00600
Organism: Neisseria wadsworthii (Prokaryotes > Bacteria > Betaproteobacteria > Neisseria)
Projected from a reference pathway through KEGG orthologs, so not all of it need apply to this organism.
Class: Metabolism > Lipid metabolism

Reactions:
Gangliotriaosylceramide-II3 sulfate => Lactosylceramide sulfate. Gangliotriaosylceramide-II3 sulfate + H2O <=> Lactosylceramide sulfate + N-Acetyl-D-galactosamine (R12963, EC 3.2.1.52). Catalysed by hexosaminidase: H3L96_05175, H3L96_10245.
Globoside => alpha-D-Galactosyl-(1->4)-beta-D-galactosyl-(1->4)-beta-D-glucosyl-(1<->1)-ceramide. alpha-D-Galactosyl-(1->4)-beta-D-galactosyl-(1->4)-beta-D-glucosyl-(1<->1)-ceramide + N-Acetyl-D-galactosamine <=> Globoside + H2O (R04184, EC 3.2.1.52). Catalysed by hexosaminidase: H3L96_05175, H3L96_10245.
N-Acetyl-D-galactosaminyl-(N-acetylneuraminyl)-D-galactosyl-D-glucosylceramide => GM3. N-Acetyl-D-galactosaminyl-(N-acetylneuraminyl)-D-galactosyl-D-glucosylceramide + H2O <=> GM3 + N-Acetyl-D-galactosamine (R04586, EC 3.2.1.52). Catalysed by hexosaminidase: H3L96_05175, H3L96_10245.
GA2 => Lactosylceramide. GA2 + H2O <=> Lactosylceramide + N-Acetyl-D-galactosamine (R03492, EC 3.2.1.52). Catalysed by hexosaminidase: H3L96_05175, H3L96_10245.
